One subsystem of Gut microbiome atlas model msp_1826, a genome-scale metabolic model of unclassified Barnesiellaceae (metagenomic species pangenome msp_1826): 8 reactions.
The model file names no subsystems; reactions are grouped by the subsystem or pathway that their identifiers have in BiGG, VMH, KEGG or MetaCyc, so a group may be only a fragment of its pathway.

1. UDP-N-acetylmuramoyl-L-alanyl-D-glutamyl-L-lysine:alanyl-D-alanine, EC 6.3.2.10
   ATP + Ala-Ala + UDP-N-acetylmuramoyl-L-alanyl-D-glutamyl-L-lysine => ADP + Phosphate + H+ + UDP-N-acetylmuramoyl-L-alanyl-D-glutamyl-L-lysyl-D-alanyl-D-alanine  (cytosol)

2. UDP-N-acetylmuramoyl-L-alanyl-D-glutamyl-L-lysine:alanyl-D-alanine, EC 6.3.2.10
   ATP + Ala-Ala + UDP-N-acetylmuramoyl-L-alanyl-gamma-D-glutamyl-L-lysine => ADP + Phosphate + H+ + UDPMurAc(oyl-L-Ala-D-gamma-Glu-L-Lys-D-Ala-D-Ala)  (cytosol)

3. UDPMurAc(oyl-L-Ala-D-gamma-Glu-L-Lys-D-Ala-D-Ala):undecaprenyl-, EC 2.7.8.13
   Undecaprenylphosphate + UDPMurAc(oyl-L-Ala-D-gamma-Glu-L-Lys-D-Ala-D-Ala) <=> UMP + MurAc(oyl-L-Ala-D-gamma-Glu-L-Lys-D-Ala-D-Ala)-diphospho- undecaprenol  (cytosol)

4. UDPMurAc(oyl-L-Ala-D-gamma-Glu-L-Lys-D-Ala-D-Ala):undecaprenyl-, EC 2.7.8.13
   Undecaprenylphosphate + UDP-N-acetylmuramoyl-L-alanyl-D-glutamyl-6-carboxy-L-lysyl-D-alanyl- D-alanine <=> UMP + Undecaprenyl-diphospho-N-acetylmuramoyl-L-alanyl-D-glutamyl-meso-2-6-diaminopimeloyl-D-alanyl-D-alanine  (cytosol)

5. UDP-N-acetylglucosamine-N-acetylmuramyl-(pentapeptide)pyrophosphoryl-undecaprenol N-acetylglucosamine transferase, EC 2.4.1.227
   UDP-N-acetylglucosamine + Undecaprenyl-diphospho-N-acetylmuramoyl-L-alanyl-D-glutamyl-meso-2-6-diaminopimeloyl-D-alanyl-D-alanine <=> UDP + Undecaprenyl-diphospho-N-acetylmuramoyl--N-acetylglucosamine-L-ala-D-glu-meso-2-6-diaminopimeloyl-D-ala-D-ala  (cytosol)

6. UDP-N-acetylglucosamine-N-acetylmuramyl-(pentapeptide)pyrophosphoryl-undecaprenol N-acetylglucosamine transferase, EC 2.4.1.227
   UDP-N-acetylglucosamine + MurAc(oyl-L-Ala-D-gamma-Glu-L-Lys-D-Ala-D-Ala)-diphospho- undecaprenol <=> UDP + Undecaprenyl-diphospho-N-acetylmuramoyl-(N-acetylglucosamine)-L-alanyl-gamma-D-glutamyl-L-lysyl-D-alanyl-D-alanine  (cytosol)

7. Undecaprenyl-diphospho-N-acetylmuramoyl-(N-acetylglucosamine)-, EC 6.3.1.2
   ATP + NH3 + Undecaprenyl-diphospho-N-acetylmuramoyl-(N-acetylglucosamine)-L-alanyl-gamma-D-glutamyl-L-lysyl-D-alanyl-D-alanine => ADP + Phosphate + H+ + Undecaprenyl-diphospho-N-acetylmuramoyl-(N-acetylglucosamine)-L-alanyl-D-isoglutaminyl-L-lysyl-D-alanyl-D-alanine  (cytosol)

8. Undecaprenyl-diphosphate phosphohydrolase, EC 3.6.1.27
   H2O + Bactoprenyl diphosphate => Phosphate + H+ + Undecaprenylphosphate  (cytosol)

Subsystem: Peptidoglycan biosynthesis